Pathway: Base excision repair - Frateuria aurantia
KEGG pathway fau03410
Organism: Frateuria aurantia (Prokaryotes > Bacteria > other Gammaproteobacteria > Frateuria)
Derived from the reference map by orthology, which does not show that the pathway is active here.
Class: Genetic Information Processing > Replication and repair

Base excision repair (BER) is the predominant DNA damage repair pathway for the processing of small base lesions, derived from oxidation and alkylation damages. BER is normally defined as DNA repair initiated by lesion-specific DNA glycosylases and completed by either of the two sub-pathways: short-patch BER where only one nucleotide is replaced and long-patch BER where 2-13 nucleotides are replaced. Each sub-pathway of BER relies on the formation of protein complexes that assemble at the site of the DNA lesion and facilitate repair in a coordinated fashion. This process of complex formation appears to provide an increase in specificity and efficiency to the BER pathway, thereby facilitating the maintenance of genome integrity by preventing the accumulation of highly toxic repair intermediates.

## Genes
  Fraau_2198: endonuclease III [K10773; EC 3.2.2.-, 4.2.99.18]
  Fraau_0775: uracil-DNA glycosylase [K03648; EC 3.2.2.27]
  Fraau_0262: A/G-specific adenine glycosylase [K03575; EC 3.2.2.31]
  Fraau_3229: formamidopyrimidine-DNA glycosylase Fpg [K10563; EC 3.2.2.23, 4.2.99.18]
  Fraau_0168: DNA-3-methyladenine glycosylase I [K01246; EC 3.2.2.20]
  Fraau_1071: 3-methyladenine DNA glycosylase [K01246; EC 3.2.2.20]
  Fraau_0688: G:T/U mismatch-specific DNA glycosylase [K03649; EC 3.2.2.28]
  Fraau_0054: exodeoxyribonuclease III [K01142; EC 3.1.11.2]
  Fraau_3090: exodeoxyribonuclease III [K01142; EC 3.1.11.2]
  Fraau_2947: DNA polymerase I [K02335; EC 2.7.7.7]
  Fraau_0894: single-stranded-DNA-specific exonuclease RecJ [K07462; EC 3.1.-.-]
  Fraau_2006: DNA ligase, NAD-dependent [K01972; EC 6.5.1.2]
